Phytohormone action > abscisic acid
Triticum turgidum, MapMan bin assignment (PLAZA 5.0)

Identifier: 11.1
Parent bin: Phytohormone action
Child terms with annotated genes: Phytohormone action > abscisic acid > biosynthesis (23); Phytohormone action > abscisic acid > perception and signalling (38); Phytohormone action > abscisic acid > conjugation and degradation (4); Phytohormone action > abscisic acid > transport (2)

Phytohormone action > abscisic acid > biosynthesis (23):
TRITD2Bv1G125530, TRITD7Bv1G215210, TRITD7Bv1G198170, TRITD5Bv1G212660, TRITD5Av1G215910, TRITD1Bv1G109250, TRITD7Av1G264670, TRITD5Bv1G192230, TRITD7Bv1G214660, TRITD5Bv1G227350, TRITD5Av1G198650, TRITD2Av1G136080, TRITD5Bv1G011050, TRITD1Av1G108690, TRITD5Bv1G212720, TRITD7Av1G249480, TRITD2Bv1G123360, TRITD2Av1G132310, TRITD2Bv1G158920, TRITD5Av1G228510, TRITD3Bv1G010110, TRITD7Bv1G215290, TRITD2Av1G193300

Phytohormone action > abscisic acid > perception and signalling (38):
TRITD1Av1G060900 TRITD1Av1G157100 TRITD1Av1G181290 TRITD1Av1G229310 TRITD1Bv1G068020 TRITD1Bv1G143860 TRITD1Bv1G168260 TRITD1Bv1G197600 TRITD1Bv1G227210 TRITD2Av1G037820 TRITD2Av1G147770 TRITD2Av1G252850 TRITD2Av1G271220 TRITD2Bv1G051020 TRITD2Bv1G128610 TRITD2Bv1G128650 TRITD2Bv1G214280 TRITD2Bv1G234560 TRITD3Av1G064690 TRITD3Av1G133180 TRITD3Av1G166900 TRITD3Av1G213530 TRITD3Bv1G069980 TRITD3Bv1G122590 TRITD3Bv1G145280
TRITD3Bv1G196160 TRITD4Av1G043310 TRITD4Av1G055360 TRITD4Bv1G118420 TRITD4Bv1G127700 TRITD5Av1G022790 TRITD5Bv1G023260 TRITD5Bv1G023780 TRITD5Bv1G129710 TRITD7Av1G188360 TRITD7Av1G193580 TRITD7Bv1G132760 TRITD7Bv1G151550

Phytohormone action > abscisic acid > conjugation and degradation (4):
TRITD5Av1G148730, TRITD5Bv1G138230, TRITD6Av1G171580, TRITD6Bv1G158820

Phytohormone action > abscisic acid > transport (2):
TRITD7Av1G197690 TRITD7Bv1G147650
